Organism: Psychrobacter piscatorii. Proteins placed by automatic annotation (unreviewed entries).

Member: glutathione gamma-glutamate hydrolase (EC 3.4.19.13); gamma-glutamyltransferase (EC 2.3.2.2). Genes: ggt (AS194_06355, A0A0T6DSU0)
  glutathione + H2O = L-cysteinylglycine + L-glutamate [RHEA:28807]
  an N-terminal (5-L-glutamyl)-[peptide] + an alpha-amino acid = 5-L-glutamyl amino acid + an N-terminal L-alpha-aminoacyl-[peptide] [RHEA:23904]
  an S-substituted glutathione + H2O = an S-substituted L-cysteinylglycine + L-glutamate [RHEA:59468]

Pathway: glutathione metabolism (sulfur metabolism) in Psychrobacter piscatorii.
